L-histidine degradation into L-glutamate in Pseudoalteromonas tunicata D2

Class: Amino-acid degradation. Proteins placed by automatic annotation (unreviewed entries).

Sub-pathway: N-formimidoyl-L-glutamate from L-histidine
Step 1 of 3: histidine ammonia-lyase (EC 4.3.1.3). Genes: PTD2_14947 (A4CCQ4)
  L-histidine = trans-urocanate + NH4(+) [RHEA:21232]
Step 2 of 3: urocanate hydratase (EC 4.2.1.49). Genes: PTD2_14952 (A4CCQ5)
  4-imidazolone-5-propanoate = trans-urocanate + H2O [RHEA:13101]
Step 3 of 3: imidazolonepropionase (EC 3.5.2.7). Genes: hutI (PTD2_07454, A4C8E6)
  4-imidazolone-5-propanoate + H2O = N-formimidoyl-L-glutamate [RHEA:23660]
